A KEGG organism pathway
Organism: Jeotgalibaca ciconiae (Prokaryotes > Bacteria > Bacilli > Jeotgalibaca)
The steps and any description are KEGG's general ones. This genome's genes are matched to them by orthology.

## Reactions
  Catechol => 2-Hydroxymuconate semialdehyde. Catechol + Oxygen <=> 2-Hydroxymuconate semialdehyde (R00816, EC 1.13.11.2). Catalysed by catechol 2,3-dioxygenase: EJN90_12425.
  Acetoacetyl-CoA => Acetyl-CoA. 2 Acetyl-CoA <=> CoA + Acetoacetyl-CoA (R00238, EC 2.3.1.9). Catalysed by acetyl-CoA C-acetyltransferase: EJN90_01715.
  Glutaconyl-1-CoA => Crotonoyl-CoA. Glutaconyl-1-CoA <=> Crotonoyl-CoA + CO2 (R03028, EC 1.3.8.6, 7.2.4.5). Catalysed by carboxybiotin decarboxylase: EJN90_04295; glutaconyl-CoA/methylmalonyl-CoA decarboxylase subunit gamma: EJN90_04290; glutaconyl-CoA/methylmalonyl-CoA decarboxylase subunit delta: EJN90_04285.
  3-Sulfocatechol => 2-Hydroxymuconate. 3-Sulfocatechol + Oxygen + H2O <=> 2-Hydroxymuconate + Sulfite (R07795, EC 1.13.11.2). Catalysed by catechol 2,3-dioxygenase: EJN90_12425.

This pathway is Benzoate degradation - Jeotgalibaca ciconiae.
KEGG pathway jeh00362
Class: Metabolism > Xenobiotics biodegradation and metabolism
